Glycolysis in Aspergillus chevalieri

Class: Carbohydrate degradation. Proteins placed by automatic annotation (unreviewed entries).

Sub-pathway: D-glyceraldehyde 3-phosphate and glycerone phosphate from D-glucose
Step 1 of 4: hexokinase (EC 2.7.1.1); glucokinase (EC 2.7.1.2). Genes: ACHE_50649A (A0A7R7ZQ66)
  D-glucose + ATP = D-glucose 6-phosphate + ADP + H(+) [RHEA:17825]
  a D-hexose + ATP = a D-hexose 6-phosphate + ADP + H(+) [RHEA:22740]
  D-fructose + ATP = D-fructose 6-phosphate + ADP + H(+) [RHEA:16125]
Step 1 of 4: hexokinase (EC 2.7.1.1). Genes: HXK1 (ACHE_80279A, A0A7R7VY59), ACHE_50124S (A0A7R7ZPP9)
  a D-hexose + ATP = a D-hexose 6-phosphate + ADP + H(+) [RHEA:22740]
  D-fructose + ATP = D-fructose 6-phosphate + ADP + H(+) [RHEA:16125]
Step 2 of 4: glucose-6-phosphate isomerase (EC 5.3.1.9). Genes: PGI1 (ACHE_40953A, A0A7R7VQV3)
  alpha-D-glucose 6-phosphate = beta-D-fructose 6-phosphate [RHEA:11816]
Step 3 of 4: 6-phosphofructokinase (EC 2.7.1.11). Genes: PFK1 (ACHE_51269A, A0A7R7VSN5)
  beta-D-fructose 6-phosphate + ATP = beta-D-fructose 1,6-bisphosphate + ADP + H(+) [RHEA:16109]
Step 4 of 4: fructose-bisphosphate aldolase (EC 4.1.2.13). Genes: ACHE_20026S (A0A7R7VH00), ACHE_41041S (A0A7R7VPU2), FBA1 (ACHE_21157A, A0A7R7ZLK2), ACHE_31305S (A0A7R7ZMB4), ACHE_80290A (A0A7R7ZRS4)
  beta-D-fructose 1,6-bisphosphate = D-glyceraldehyde 3-phosphate + dihydroxyacetone phosphate [RHEA:14729]

Sub-pathway: D-glyceraldehyde 3-phosphate from glycerone phosphate
Step 1 of 1: triose-phosphate isomerase (EC 5.3.1.1). Genes: ACHE_40613A (A0A7R7VNX3), TPI1 (ACHE_51184S, A0A7R7VSM3)
  D-glyceraldehyde 3-phosphate = dihydroxyacetone phosphate [RHEA:18585]

Sub-pathway: pyruvate from D-glyceraldehyde 3-phosphate
Step 1 of 5: glyceraldehyde-3-phosphate dehydrogenase (phosphorylating) (EC 1.2.1.12); glyceraldehyde-3-phosphate dehydrogenase (NAD(P)(+)) (phosphorylating) (EC 1.2.1.59). Genes: ACHE_51082A (A0A7R7ZQQ7)
  D-glyceraldehyde 3-phosphate + phosphate + NAD(+) = (2R)-3-phospho-glyceroyl phosphate + NADH + H(+) [RHEA:10300]
Step 3 of 5: phosphoglycerate mutase (2,3-diphosphoglycerate-dependent) (EC 5.4.2.11); phosphoglycerate mutase (2,3-diphosphoglycerate-independent) (EC 5.4.2.12). Genes: ACHE_20884S (A0A7R7VIQ5)
  (2R)-2-phosphoglycerate = (2R)-3-phosphoglycerate [RHEA:15901]
Step 4 of 5: phosphopyruvate hydratase (EC 4.2.1.11). Genes: ACHE_11178S (A0A7R7VFB7)
  (2R)-2-phosphoglycerate = phosphoenolpyruvate + H2O [RHEA:10164]
Step 5 of 5: pyruvate kinase (EC 2.7.1.40). Genes: PYK1 (ACHE_11375S, A0A7R7ZJ49)
  pyruvate + ATP = phosphoenolpyruvate + ADP + H(+) [RHEA:18157]

Not placed at a step:
Other members. Genes: ACHE_40222A (A0A7R7VMY1), GLK1 (ACHE_21413S, A0A7R7ZKN2), ACHE_60459A (A0A7R7ZQD1), ACHE_60806S (A0A7R7ZQE4)
